One subsystem of EMBL GEMs Glycomyces sambucus CGMCC 4 3147, a genome-scale metabolic model of Glycomyces sambucus CGMCC 4 3147: 60 reactions and 13 genes.
The model file names no subsystems; reactions are grouped by the subsystem or pathway that their identifiers have in BiGG, VMH, KEGG or MetaCyc, so a group may be only a fragment of its pathway.

1. 2-acyl-glycerophospho-ethanolamine acyltransferase (n-C12:0)
   2-Acyl-sn-glycero-3-phosphoethanolamine (n-C12:0) + ATP + Dodecanoate (n-C12:0) => AMP + Phosphatidylethanolamine (didodecanoyl, n-C12:0) + Diphosphate  (cytosol)
   Genes: WP_091047261.1

2. 2-acyl-glycerophospho-ethanolamine acyltransferase (n-C14:0)
   2-Acyl-sn-glycero-3-phosphoethanolamine (n-C14:0) + ATP + Tetradecanoate (n-C14:0) => AMP + Phosphatidylethanolamine (ditetradecanoyl, n-C14:0) + Diphosphate  (cytosol)
   Genes: WP_091047261.1

3. 2-acyl-glycerophospho-ethanolamine acyltransferase (n-C14:1)
   2-Acyl-sn-glycero-3-phosphoethanolamine (n-C14:1) + ATP + Tetradecenoate (n-C14:1) => AMP + Phosphatidylethanolamine (ditetradec-7-enoyl, n-C14:1) + Diphosphate  (cytosol)
   Genes: WP_091047261.1

4. 2-acyl-glycerophospho-ethanolamine acyltransferase (n-C16:1)
   2-Acyl-sn-glycero-3-phosphoethanolamine (n-C16:1) + ATP + Hexadecenoate (n-C16:1) => AMP + Phosphatidylethanolamine (dihexadec-9enoyl, n-C16:1) + Diphosphate  (cytosol)
   Genes: WP_091047261.1

5. 2-acyl-glycerophospho-ethanolamine acyltransferase (n-C18:1)
   2-Acyl-sn-glycero-3-phosphoethanolamine (n-C18:1) + ATP + Octadecenoate (n-C18:1) => AMP + Phosphatidylethanolamine (dioctadec-11-enoyl, n-C18:1) + Diphosphate  (cytosol)
   Genes: WP_091047261.1

6. 2-acyl-glycerophospho-glycerol acyltransferase (n-C12:0)
   2-Acyl-sn-glycero-3-phosphoglycerol (n-C12:0) + ATP + Dodecanoate (n-C12:0) => AMP + Phosphatidylglycerol (didodecanoyl, n-C12:0) + Diphosphate  (cytosol)
   Genes: WP_091047261.1

7. 2-acyl-glycerophospho-glycerol acyltransferase (n-C14:0)
   2-Acyl-sn-glycero-3-phosphoglycerol (n-C14:0) + ATP + Tetradecanoate (n-C14:0) => AMP + Phosphatidylglycerol (ditetradecanoyl, n-C14:0) + Diphosphate  (cytosol)
   Genes: WP_091047261.1

8. 2-acyl-glycerophospho-glycerol acyltransferase (n-C14:1)
   2-Acyl-sn-glycero-3-phosphoglycerol (n-C14:1) + ATP + Tetradecenoate (n-C14:1) => AMP + Phosphatidylglycerol (ditetradec-7-enoyl, n-C14:1) + Diphosphate  (cytosol)
   Genes: WP_091047261.1

9. 2-acyl-glycerophospho-glycerol acyltransferase (n-C16:0)
   2-Acyl-sn-glycero-3-phosphoglycerol (n-C16:0) + ATP + Hexadecanoate (n-C16:0) => AMP + Phosphatidylglycerol (dihexadecanoyl, n-C16:0) + Diphosphate  (cytosol)
   Genes: WP_091047261.1

10. 2-acyl-glycerophospho-glycerol acyltransferase (n-C16:1)
   2-Acyl-sn-glycero-3-phosphoglycerol (n-C16:1) + ATP + Hexadecenoate (n-C16:1) => AMP + Phosphatidylglycerol (dihexadec-9-enoyl, n-C16:1) + Diphosphate  (cytosol)
   Genes: WP_091047261.1

11. 2-acyl-glycerophospho-glycerol acyltransferase (n-C18:1)
   2-Acyl-sn-glycero-3-phosphoglycerol (n-C18:1) + ATP + Octadecenoate (n-C18:1) => AMP + Phosphatidylglycerol (dioctadec-11-enoyl, n-C18:1) + Diphosphate  (cytosol)
   Genes: WP_091047261.1

12. Aldose reductase (acetol)
   Acetol + H+ + NADH => (R)-Propane-1,2-diol + NAD+  (cytosol)

13. Diacylglycerol kinase (n-C12:0)
   1,2-Diacyl-sn-glycerol (didodecanoyl, n-C12:0) + ATP => ADP + H+ + 1,2-didodecanoyl-sn-glycerol 3-phosphate  (cytosol)
   Genes: WP_091050063.1

14. Diacylglycerol kinase (n-C14:0)
   1,2-Diacyl-sn-glycerol (ditetradecanoyl, n-C14:0) + ATP => ADP + H+ + 1,2-ditetradecanoyl-sn-glycerol 3-phosphate  (cytosol)
   Genes: WP_091050063.1

15. Diacylglycerol kinase (n-C16:0), EC 2.7.1.107
   1,2-Diacyl-sn-glycerol (dihexadecanoyl, n-C16:0) + ATP => ADP + H+ + 1,2-dihexadecanoyl-sn-glycerol 3-phosphate  (cytosol)
   Genes: WP_091050063.1

16. CDP-diacylglycerol synthetase (n-C16:0), EC 2.7.7.41
   CTP + H+ + 1,2-dihexadecanoyl-sn-glycerol 3-phosphate => CDP-1,2-dihexadecanoylglycerol + Diphosphate  (cytosol)
   Genes: WP_091044072.1

17. Phosphatidylglycerol synthase (n-C16:0), EC 2.7.8.5
   CDP-1,2-dihexadecanoylglycerol + Glycerol 3-phosphate => CMP + H+ + Phosphatidylglycerophosphate (dihexadecanoyl, n-C16:0)  (cytosol)
   Genes: WP_091044919.1 or WP_091046011.1

18. Phosphatidylserine syntase (n-C16:0), EC 2.7.8.8
   CDP-1,2-dihexadecanoylglycerol + L-Serine => CMP + H+ + Phosphatidylserine (dihexadecanoyl, n-C16:0)  (cytosol)

19. Phosphatidylserine decarboxylase (n-C16:0), EC 4.1.1.65
   H+ + Phosphatidylserine (dihexadecanoyl, n-C16:0) => CO2 + Phosphatidylethanolamine (dihexadecanoyl, n-C16:0)  (cytosol)
   Genes: WP_091052422.1

20. Diacylglycerol kinase (n-C16:1)
   1,2-Diacyl-sn-glycerol (dihexadec-9-enoyl, n-C16:1) + ATP => ADP + H+ + 1,2-dihexadec-9-enoyl-sn-glycerol 3-phosphate  (cytosol)
   Genes: WP_091050063.1

21. Lysophospholipase L2 (2-acylglycerophosphoethanolamine, n-C18:0), EC 3.1.1.5
   2-Acyl-sn-glycero-3-phosphoethanolamine (n-C18:0) + H2O => Sn-Glycero-3-phosphoethanolamine + H+ + Octadecanoate (n-C18:0)  (cytosol)
   Genes: WP_091047311.1

22. Glycerophosphodiester phosphodiesterase (Glycerophosphoethanolamine), EC 3.1.4.46
   Sn-Glycero-3-phosphoethanolamine + H2O => Ethanolamine + Glycerol 3-phosphate + H+  (cytosol)
   Genes: WP_091053466.1 or WP_091054465.1

23. Glycerol-3-phosphate acyltransferase (C16:0), EC 2.3.1.15
   Glycerol 3-phosphate + Palmitoyl-ACP (n-C16:0ACP) => 1-hexadecanoyl-sn-glycerol 3-phosphate + Acyl carrier protein  (cytosol)

24. 1-hexadecanoyl-sn-glycerol 3-phosphate O-acyltransferase (n-C16:0), EC 2.3.1.51
   1-hexadecanoyl-sn-glycerol 3-phosphate + Palmitoyl-ACP (n-C16:0ACP) => Acyl carrier protein + 1,2-dihexadecanoyl-sn-glycerol 3-phosphate  (cytosol)
   Genes: WP_091044862.1

25. Glycerol-3-phosphate acyltransferase (C18:0), EC 2.3.1.15
   Glycerol 3-phosphate + Octadecanoyl-ACP (n-C18:0ACP) => 1-octadecanoyl-sn-glycerol 3-phosphate + Acyl carrier protein  (cytosol)

26. 1-octadecanoyl-sn-glycerol 3-phosphate O-acyltransferase (n-C18:0), EC 2.3.1.51
   1-octadecanoyl-sn-glycerol 3-phosphate + Octadecanoyl-ACP (n-C18:0ACP) => Acyl carrier protein + 1,2-dioctadecanoyl-sn-glycerol 3-phosphate  (cytosol)

27. CDP-diacylglycerol synthetase (n-C18:0), EC 2.7.7.41
   CTP + H+ + 1,2-dioctadecanoyl-sn-glycerol 3-phosphate => CDP-1,2-dioctadecanoylglycerol + Diphosphate  (cytosol)

28. Phosphatidylserine syntase (n-C18:0), EC 2.7.8.8
   CDP-1,2-dioctadecanoylglycerol + L-Serine => CMP + H+ + Phosphatidylserine (dioctadecanoyl, n-C18:0)  (cytosol)

29. Phosphatidylserine decarboxylase (n-C18:0), EC 4.1.1.65
   H+ + Phosphatidylserine (dioctadecanoyl, n-C18:0) => CO2 + Phosphatidylethanolamine (dioctadecanoyl, n-C18:0)  (cytosol)
   Genes: WP_091052422.1

30. Glycerol-3-phosphate acyltransferase (C18:1), EC 2.3.1.15
   Glycerol 3-phosphate + Cis-octadec-11-enoyl-[acyl-carrier protein] (n-C18:1) => 1-octadec-11-enoyl-sn-glycerol 3-phosphate + Acyl carrier protein  (cytosol)

31. 1-octadec-7-enoyl-sn-glycerol 3-phosphate O-acyltransferase (n-C18:1), EC 2.3.1.51
   1-octadec-11-enoyl-sn-glycerol 3-phosphate + Cis-octadec-11-enoyl-[acyl-carrier protein] (n-C18:1) => Acyl carrier protein + 1,2-dioctadec-11-enoyl-sn-glycerol 3-phosphate  (cytosol)

32. Phosphatidate phosphatase (n-C18:1)
   H2O + 1,2-dioctadec-11-enoyl-sn-glycerol 3-phosphate => 1,2-Diacyl-sn-glycerol (dioctadec-11-enoyl, n-C18:1) + Phosphate  (cytosol)

33. Diacylglycerol kinase (n-C18:1)
   1,2-Diacyl-sn-glycerol (dioctadec-11-enoyl, n-C18:1) + ATP => ADP + H+ + 1,2-dioctadec-11-enoyl-sn-glycerol 3-phosphate  (cytosol)
   Genes: WP_091050063.1

34. Glycerol-3-phosphate dehydrogenase (NAD), EC 1.1.1.94
   Glycerol 3-phosphate + NAD+ <=> Dihydroxyacetone phosphate + H+ + NADH  (cytosol)
   Genes: WP_091048940.1 or WP_091051382.1 or WP_091053363.1

35. 2-acyl-glycerophospho-glycerol acyltransferase (n-C18:0)
   2-Acyl-sn-glycero-3-phosphoglycerol (n-C18:0) + ATP + Octadecanoate (n-C18:0) => AMP + Phosphatidylglycerol (dioctadecanoyl, n-C18:0) + Diphosphate  (cytosol)
   Genes: WP_091047261.1

36. Phosphatidate phosphatase (periplasmic, n-C12:0)
   H2O + 1,2-didodecanoyl-sn-glycerol 3-phosphate => 1,2-Diacyl-sn-glycerol (didodecanoyl, n-C12:0) + Phosphate  (periplasm)

37. Phosphatidate phosphatase (periplasmic, n-C14:0)
   H2O + 1,2-ditetradecanoyl-sn-glycerol 3-phosphate => 1,2-Diacyl-sn-glycerol (ditetradecanoyl, n-C14:0) + Phosphate  (periplasm)

38. Phosphatidate phosphatase (periplasmic, n-C16:1)
   H2O + 1,2-dihexadec-9-enoyl-sn-glycerol 3-phosphate => 1,2-Diacyl-sn-glycerol (dihexadec-9-enoyl, n-C16:1) + Phosphate  (periplasm)

39. Phosphatidylglycerol phosphate phosphatase (periplasm, n-C16:0), EC 3.1.3.27
   H2O + Phosphatidylglycerophosphate (dihexadecanoyl, n-C16:0) => Phosphatidylglycerol (dihexadecanoyl, n-C16:0) + Phosphate  (periplasm)

40. Cardiolipin synthase (periplasmic, n-C16:0)
   2 Phosphatidylglycerol (dihexadecanoyl, n-C16:0) <=> Cardiolipin (tetrahexadecanoyl, n-C16:0) + Glycerol  (periplasm)

41. Cardiolipin hydrolase (periplasm, n-C16:0)
   Cardiolipin (tetrahexadecanoyl, n-C16:0) + H2O => H+ + 1,2-dihexadecanoyl-sn-glycerol 3-phosphate + Phosphatidylglycerol (dihexadecanoyl, n-C16:0)  (periplasm)

42. Phosphatidate phosphatase (periplasmic, n-C16:0), EC 3.1.3.4
   H2O + 1,2-dihexadecanoyl-sn-glycerol 3-phosphate => 1,2-Diacyl-sn-glycerol (dihexadecanoyl, n-C16:0) + Phosphate  (periplasm)

43. Phospholipase A1 (phosphatidylglycerol, n-C16:0) (periplasm)
   H2O + Phosphatidylglycerol (dihexadecanoyl, n-C16:0) => 2-Acyl-sn-glycero-3-phosphoglycerol (n-C16:0) + H+ + Hexadecanoate (n-C16:0)  (periplasm)

44. Phospholipase A1 (phosphatidylethanolamine, n-C12:0) (periplasm)
   H2O + Phosphatidylethanolamine (didodecanoyl, n-C12:0) => 2-Acyl-sn-glycero-3-phosphoethanolamine (n-C12:0) + Dodecanoate (n-C12:0) + H+  (periplasm)

45. Phospholipase A1 (phosphatidylethanolamine, n-C14:0) (periplasm)
   H2O + Phosphatidylethanolamine (ditetradecanoyl, n-C14:0) => 2-Acyl-sn-glycero-3-phosphoethanolamine (n-C14:0) + H+ + Tetradecanoate (n-C14:0)  (periplasm)

46. Phospholipase A1 (phosphatidylethanolamine, n-C14:1) (periplasm)
   H2O + Phosphatidylethanolamine (ditetradec-7-enoyl, n-C14:1) => 2-Acyl-sn-glycero-3-phosphoethanolamine (n-C14:1) + H+ + Tetradecenoate (n-C14:1)  (periplasm)

47. Phospholipase A1 (phosphatidylethanolamine, n-C16:1) (periplasm)
   H2O + Phosphatidylethanolamine (dihexadec-9enoyl, n-C16:1) => 2-Acyl-sn-glycero-3-phosphoethanolamine (n-C16:1) + H+ + Hexadecenoate (n-C16:1)  (periplasm)

48. Phospholipase A1 (phosphatidylethanolamine, n-C18:0) (periplasm), EC 3.1.1.32
   H2O + Phosphatidylethanolamine (dioctadecanoyl, n-C18:0) => 2-Acyl-sn-glycero-3-phosphoethanolamine (n-C18:0) + H+ + Octadecanoate (n-C18:0)  (periplasm)

49. Phospholipase A1 (phosphatidylethanolamine, n-C18:1) (periplasm)
   H2O + Phosphatidylethanolamine (dioctadec-11-enoyl, n-C18:1) => 2-Acyl-sn-glycero-3-phosphoethanolamine (n-C18:1) + H+ + Octadecenoate (n-C18:1)  (periplasm)

50. Phospholipase A1 (phosphatidylglycerol, n-C12:0) (periplasm)
   H2O + Phosphatidylglycerol (didodecanoyl, n-C12:0) => 2-Acyl-sn-glycero-3-phosphoglycerol (n-C12:0) + Dodecanoate (n-C12:0) + H+  (periplasm)

51. Phospholipase A1 (phosphatidylglycerol, n-C14:0) (periplasm)
   H2O + Phosphatidylglycerol (ditetradecanoyl, n-C14:0) => 2-Acyl-sn-glycero-3-phosphoglycerol (n-C14:0) + H+ + Tetradecanoate (n-C14:0)  (periplasm)

52. Phospholipase A1 (phosphatidylglycerol, n-C14:1) (periplasm)
   H2O + Phosphatidylglycerol (ditetradec-7-enoyl, n-C14:1) => 2-Acyl-sn-glycero-3-phosphoglycerol (n-C14:1) + H+ + Tetradecenoate (n-C14:1)  (periplasm)

53. Phospholipase A1 (phosphatidylglycerol, n-C16:1) (periplasm)
   H2O + Phosphatidylglycerol (dihexadec-9-enoyl, n-C16:1) => 2-Acyl-sn-glycero-3-phosphoglycerol (n-C16:1) + H+ + Hexadecenoate (n-C16:1)  (periplasm)

54. Phospholipase A1 (phosphatidylglycerol, n-C18:0) (periplasm)
   H2O + Phosphatidylglycerol (dioctadecanoyl, n-C18:0) => 2-Acyl-sn-glycero-3-phosphoglycerol (n-C18:0) + H+ + Octadecanoate (n-C18:0)  (periplasm)

55. Phospholipase A1 (phosphatidylglycerol, n-C18:1) (periplasm)
   H2O + Phosphatidylglycerol (dioctadec-11-enoyl, n-C18:1) => 2-Acyl-sn-glycero-3-phosphoglycerol (n-C18:1) + H+ + Octadecenoate (n-C18:1)  (periplasm)

56. Phospholipase A2 (phosphatidate, n-C18:1) (periplasm)
   H2O + 1,2-dioctadec-11-enoyl-sn-glycerol 3-phosphate => 1-octadec-11-enoyl-sn-glycerol 3-phosphate + H+ + Octadecenoate (n-C18:1)  (periplasm)

57. Lysophospholipase L1 (2-acylglycerophosphotidate, n-C18:1) (periplasm)
   1-octadec-11-enoyl-sn-glycerol 3-phosphate + H2O => Glycerol 3-phosphate + H+ + Octadecenoate (n-C18:1)  (periplasm)

58. Phospholipase A2 (phosphatidylethanolamine, n-C16:0) (periplasm)
   H2O + Phosphatidylethanolamine (dihexadecanoyl, n-C16:0) => 1-Acyl-sn-glycero-3-phosphoethanolamine (n-C16:0) + H+ + Hexadecanoate (n-C16:0)  (periplasm)

59. Lysophospholipase L1 (2-acylglycerophosphoethanolamine, n-C16:0) (periplasm)
   1-Acyl-sn-glycero-3-phosphoethanolamine (n-C16:0) + H2O => Sn-Glycero-3-phosphoethanolamine + H+ + Hexadecanoate (n-C16:0)  (periplasm)

60. Sulfite reductase
   5 H+ + 3 NADH + Sulfite => 3 H2O + Hydrogen sulfide + 3 NAD+  (cytosol)

Genes: WP_091047261.1, WP_091044862.1, WP_091050063.1, WP_091044072.1, WP_091048940.1, WP_091051382.1, WP_091053363.1, WP_091053466.1, WP_091054465.1, WP_091047311.1, WP_091044919.1, WP_091046011.1, WP_091052422.1

Subsystem: Glycerophospholipid metabolism